Glycine biosynthesis in Acidocella aminolytica 101 = DSM 11237

Class: Amino-acid biosynthesis. Proteins placed by automatic annotation (unreviewed entries).

Sub-pathway: glycine from L-serine
Step 1 of 1: glycine hydroxymethyltransferase (EC 2.1.2.1). Genes: glyA (Aam_020_130, A0A0D6PDC9), glyA (Aam_110_010, A0A0D6PIU6)
  (6R)-5,10-methylene-5,6,7,8-tetrahydrofolate + glycine + H2O = (6S)-5,6,7,8-tetrahydrofolate + L-serine [RHEA:15481]
